Phenylalanine, tyrosine and tryptophan biosynthesis in Kluyveromyces marxianus
Subsystem of ecModel_batch_improved (Yeast-Species-GEMs, ec_Kluyveromyces_marxianus_GEM), a genome-scale metabolic model of Kluyveromyces marxianus. It holds 42 reactions and 18 genes.

reaction | equation | compartment | EC | gene rule | PMID
r_0020No1: 2-deoxy-D-arabino-heptulosonate 7-phosphate synthetase (No1) | D-erythrose 4-phosphate [mitochondrion] + H2O [mitochondrion] + phosphoenolpyruvate [mitochondrion] + 2.3742e-05 prot_W0TBD2 [cytoplasm] → 7-phospho-2-dehydro-3-deoxy-D-arabino-heptonic acid [mitochondrion] + phosphate [mitochondrion] | several | - | W0TBD2_KLUMD | -
r_0042No1: 3-deoxy-D-arabino-heptulosonate 7-phosphate synthetase (No1) | D-erythrose 4-phosphate + H2O + phosphoenolpyruvate + 2.3742e-05 prot_W0TBD2 → 7-phospho-2-dehydro-3-deoxy-D-arabino-heptonic acid + phosphate | cytoplasm | - | W0TBD2_KLUMD | -
r_0040No1: 3-dehydroquinate synthase (No1) | 7-phospho-2-dehydro-3-deoxy-D-arabino-heptonic acid + 2.2222e-06 prot_W0T9T0 → 3-dehydroquinate + phosphate | cytoplasm | - | W0T9T0_KLUMD | -
r_0039No1: 3-dehydroquinate dehydratase (No1) | 3-dehydroquinate + 2.2222e-06 prot_W0T9T0 → 3-dehydroshikimate + H2O | cytoplasm | - | W0T9T0_KLUMD | -
r_0996No1: shikimate dehydrogenase (No1) | 3-dehydroshikimate + H+ + NADPH + 2.898e-06 prot_W0T9T0 → NADP(+) + shikimate | cytoplasm | - | W0T9T0_KLUMD | -
r_0939No1: prephenate dehydrogenase (NADP) (No1) | NADP(+) + prephenate + 1.0562e-05 prot_W0T6M2 → 3-(4-hydroxyphenyl)pyruvate + CO2 + NADPH | cytoplasm | - | W0T6M2_KLUMD | -
r_1063: tyrosine transaminase | 3-(4-hydroxyphenyl)pyruvate + L-glutamate → 2-oxoglutarate + L-tyrosine | cytoplasm | 2.6.1.39, 2.6.1.57 | W0T517_KLUMD | -
r_0681: L-erythro-4-hydroxyglutamate:2-oxoglutarate aminotransferase | 2-oxoglutarate + erythro-4-hydroxy-L-glutamic acid → 4-hydroxy-2-oxoglutarate + L-glutamate | cytoplasm | 2.6.1.1 | W0T8Z5_KLUMD | -
r_0018: 2-aminoadipate transaminase | 2-oxoadipic acid + L-glutamate → 2-oxoglutarate + L-2-aminoadipate | cytoplasm | 2.6.1.39, 2.6.1.57, 2.6.1.7 | W0T9X1_KLUMD or W0T517_KLUMD or W0TD28_KLUMD | -
r_0851: phenylalanine transaminase | 2-oxoglutarate + L-phenylalanine → keto-phenylpyruvate + L-glutamate | cytoplasm | 2.6.1.39, 2.6.1.57 | W0T517_KLUMD | -
r_2118: tryptophan transaminase | keto-phenylpyruvate + L-tryptophan → indole-3-pyruvate + L-phenylalanine | cytoplasm | 2.6.1.57, 2.6.1.7 | W0THV6_KLUMD | -
r_2117: phenylalanine transaminase | L-phenylalanine + pyruvate → keto-phenylpyruvate + L-alanine | cytoplasm | 2.6.1.57, 2.6.1.7 | W0THV6_KLUMD | -
r_0851_REV: phenylalanine transaminase (reversible) | keto-phenylpyruvate + L-glutamate → 2-oxoglutarate + L-phenylalanine | cytoplasm | 2.6.1.39, 2.6.1.57 | W0T517_KLUMD | -
r_1056: tryptophan transaminase | 2-oxoglutarate + L-tryptophan → indole-3-pyruvate + L-glutamate | cytoplasm | 2.6.1.39, 2.6.1.57 | W0T517_KLUMD | -
r_0538: histidinol-phosphate transaminase | 3-(imidazol-4-yl)-2-oxopropyl dihydrogen phosphate + L-glutamate → 2-oxoglutarate + L-histidinol phosphate | cytoplasm | 2.6.1.9 | W0TI35_KLUMD | -
r_0018_REV: 2-aminoadipate transaminase (reversible) | 2-oxoglutarate + L-2-aminoadipate → 2-oxoadipic acid + L-glutamate | cytoplasm | 2.6.1.39, 2.6.1.57, 2.6.1.7 | W0T9X1_KLUMD or W0T517_KLUMD or W0TD28_KLUMD | -
arm_r_0216_REV: aspartate transaminase (reversible) (arm) | L-glutamate + oxaloacetate → pmet_r_0216_REV | cytoplasm | - | W0T8Z5_KLUMD or W0T718_KLUMD | -
r_0216_REVNo1: aspartate transaminase (reversible) (No1) | 4.8393e-07 prot_W0T8Z5 + pmet_r_0216_REV → 2-oxoglutarate + L-aspartate | cytoplasm | - | W0T8Z5_KLUMD | -
r_1063_REV: tyrosine transaminase (reversible) | 2-oxoglutarate + L-tyrosine → 3-(4-hydroxyphenyl)pyruvate + L-glutamate | cytoplasm | 2.6.1.39, 2.6.1.57 | W0T517_KLUMD | -
r_2119: tyrosine transaminase | 3-(4-hydroxyphenyl)pyruvate + L-alanine → L-tyrosine + pyruvate | cytoplasm | 2.6.1.57, 2.6.1.7 | W0THV6_KLUMD | -
r_2119_REV: tyrosine transaminase (reversible) | L-tyrosine + pyruvate → 3-(4-hydroxyphenyl)pyruvate + L-alanine | cytoplasm | 2.6.1.57, 2.6.1.7 | W0THV6_KLUMD | -
r_2117_REV: phenylalanine transaminase (reversible) | keto-phenylpyruvate + L-alanine → L-phenylalanine + pyruvate | cytoplasm | 2.6.1.57, 2.6.1.7 | W0THV6_KLUMD | -
arm_r_0216: aspartate transaminase (arm) | 2-oxoglutarate + L-aspartate → pmet_r_0216 | cytoplasm | - | W0T8Z5_KLUMD or W0T718_KLUMD | -
r_0216No1: aspartate transaminase (No1) | pmet_r_0216 + 8.6266e-07 prot_W0T8Z5 → L-glutamate + oxaloacetate | cytoplasm | - | W0T8Z5_KLUMD | -
r_0216No2: aspartate transaminase (No2) | pmet_r_0216 + 8.6266e-07 prot_W0T718 → L-glutamate + oxaloacetate | cytoplasm | - | W0T718_KLUMD | -
r_0216_REVNo2: aspartate transaminase (reversible) (No2) | 4.8393e-07 prot_W0T718 + pmet_r_0216_REV → 2-oxoglutarate + L-aspartate | cytoplasm | - | W0T718_KLUMD | -
r_0997No1: shikimate kinase (No1) | ATP + shikimate + 0.00018519 prot_W0T9T0 → 3-phosphoshikimic acid + ADP + H+ | cytoplasm | - | W0T9T0_KLUMD | -
r_0065No1: 3-phosphoshikimate 1-carboxyvinyltransferase (No1) | 3-phosphoshikimic acid + phosphoenolpyruvate + 8.2672e-06 prot_W0T9T0 → 5-O-(1-carboxyvinyl)-3-phosphoshikimic acid + phosphate | cytoplasm | - | W0T9T0_KLUMD | -
r_0279No1: chorismate synthase (No1) | 5-O-(1-carboxyvinyl)-3-phosphoshikimic acid + 0.00031928 prot_W0TGD1 → chorismate + phosphate | cytoplasm | - | W0TGD1_KLUMD | -
r_0203: anthranilate synthase | chorismate + L-glutamine → anthranilate + H+ + L-glutamate + pyruvate | cytoplasm | 4.1.3.27 | W0TGZ5_KLUMD and W0TB78_KLUMD | -
r_0202: anthranilate phosphoribosyltransferase | anthranilate + PRPP → diphosphate + N-(5-phospho-beta-D-ribosyl)anthranilate | cytoplasm | 2.4.2.18 | W0T5M3_KLUMD | -
r_0913: phosphoribosylanthranilate isomerase | N-(5-phospho-beta-D-ribosyl)anthranilate → 1-(2-carboxyphenylamino)-1-deoxy-D-ribulose 5-phosphate | cytoplasm | 5.3.1.24 | W0TF44_KLUMD | -
r_0566: indole-3-glycerol-phosphate synthase | 1-(2-carboxyphenylamino)-1-deoxy-D-ribulose 5-phosphate + H+ → 1-C-(indol-3-yl)glycerol 3-phosphate + CO2 + H2O | cytoplasm | 4.1.1.48, 4.1.3.27 | W0TB78_KLUMD | -
r_1055No1: tryptophan synthase (indoleglycerol phosphate) (No1) | 1-C-(indol-3-yl)glycerol 3-phosphate + L-serine + 0.012456 prot_W0T8T6 → glyceraldehyde 3-phosphate + H2O + L-tryptophan | cytoplasm | - | W0T8T6_KLUMD | -
r_0278No1: chorismate mutase (No1) | chorismate + 7.6947e-07 prot_W0THU4 → prephenate | cytoplasm | - | W0THU4_KLUMD | -
r_0938: prephenate dehydratase | H+ + prephenate → CO2 + H2O + keto-phenylpyruvate | cytoplasm | 4.2.1.51 | W0TF75_KLUMD | -
r_0218: aspartate transaminase | 2-oxoglutarate + L-aspartate → L-glutamate + oxaloacetate | peroxisome | 2.6.1.1 | W0T8Z5_KLUMD | -
r_1065: tyrosine transaminase | 3-(4-hydroxyphenyl)pyruvate + L-glutamate → 2-oxoglutarate + L-tyrosine | peroxisome | 2.6.1.1 | W0T8Z5_KLUMD | -
r_0683: L-erythro-4-hydroxyglutamate:2-oxoglutarate aminotransferase | 2-oxoglutarate + erythro-4-hydroxy-L-glutamic acid → 4-hydroxy-2-oxoglutarate + L-glutamate | peroxisome | 2.6.1.1 | W0T8Z5_KLUMD | -
r_0218_REV: aspartate transaminase (reversible) | L-glutamate + oxaloacetate → 2-oxoglutarate + L-aspartate | peroxisome | 2.6.1.1 | W0T8Z5_KLUMD | -
r_0217No1: aspartate transaminase (No1) | L-glutamate [mitochondrion] + oxaloacetate [mitochondrion] + 4.8393e-07 prot_W0T718 [cytoplasm] → 2-oxoglutarate [mitochondrion] + L-aspartate [mitochondrion] | several | - | W0T718_KLUMD | -
r_0682No1: L-erythro-4-hydroxyglutamate:2-oxoglutarate aminotransferase (No1) | 2-oxoglutarate [mitochondrion] + erythro-4-hydroxy-L-glutamic acid [mitochondrion] + 8.6266e-07 prot_W0T718 [cytoplasm] → 4-hydroxy-2-oxoglutarate [mitochondrion] + L-glutamate [mitochondrion] | several | - | W0T718_KLUMD | -